Organism: Vanilla planifolia
Source: MapMan bin assignment (PLAZA 5.0)

Genes assigned to this bin (2):
- HPP92_009273
- HPP92_001078

MapMan bin: Chromatin organisation > DNA methylation > ROS1-mediated DNA demethylation > ROS1-recruitment complex > component IDM1
Identifier: 12.5.3.2.2
Parent bin: Chromatin organisation > DNA methylation > ROS1-mediated DNA demethylation > ROS1-recruitment complex
